One subsystem of AGORA2 Pediococcus acidilactici ERR2221292, a genome-scale metabolic model of Pediococcus acidilactici ERR2221292, version 2.01: 9 reactions and 6 genes.
Reactions are grouped by the subsystem they have in other AGORA2 strains.

1. NAD Kinase, EC 2.7.1.23
   ATP + Nicotinamide adenine dinucleotide → ADP + proton + Nicotinamide adenine dinucleotide phosphate  (cytoplasm)
   Genes: ERR2221292.contigs.RAST.CDS.1365

2. NAD kinase (dTTP), EC 2.7.1.23
   dTTP + Nicotinamide adenine dinucleotide → dTDP + proton + Nicotinamide adenine dinucleotide phosphate  (cytoplasm)
   Genes: ERR2221292.contigs.RAST.CDS.1365

3. Purine-Nucleoside Phosphorylase, EC 2.4.2.-, 2.4.2.1
   hydrogenphosphate + N-Ribosylnicotinamide ⇌ proton + Nicotinamide + alpha-D-Ribose 1-phosphate  (cytoplasm)
   Genes: ERR2221292.contigs.RAST.CDS.172

4. nicotinamidase, EC 3.5.1.19
   Water + Nicotinamide → Nicotinate + Ammonium  (cytoplasm)
   Genes: ERR2221292.contigs.RAST.CDS.275

5. NAPRTase, EC 2.4.2.11
   proton + Nicotinate + 5-Phospho-alpha-D-ribose 1-diphosphate → Nicotinate D-ribonucleotide + Diphosphate  (cytoplasm)
   Genes: ERR2221292.contigs.RAST.CDS.636

6. Nicotinate-Nucleotide Adenylyltransferase, EC 2.7.7.1, 2.7.7.18
   ATP + proton + Nicotinate D-ribonucleotide → Deamino-NAD+ + Diphosphate  (cytoplasm)
   Genes: ERR2221292.contigs.RAST.CDS.1809

7. NAD synthase (nh3), EC 6.3.1.5, 6.3.5.1
   ATP + Deamino-NAD+ + Ammonium → AMP + proton + Nicotinamide adenine dinucleotide + Diphosphate  (cytoplasm)
   Genes: ERR2221292.contigs.RAST.CDS.635

8. Nicotinate-nucleotide dimethylbenzimidazole phosphoribosyltransferase, EC 2.4.2.21
   5,6-Dimethylbenzimidazole + Nicotinate D-ribonucleotide → N1-(5-Phospho-alpha-D-ribosyl)-5,6-dimethylbenzimidazole + proton + Nicotinate  (cytoplasm)

9. nucleotide phosphatase, EC 2.4.2.1
   proton + Nicotinate + alpha-D-Ribose 1-phosphate ⇌ Nicotinate D-ribonucleoside + hydrogenphosphate  (cytoplasm)
   Genes: ERR2221292.contigs.RAST.CDS.172

Genes: ERR2221292.contigs.RAST.CDS.1365, ERR2221292.contigs.RAST.CDS.635, ERR2221292.contigs.RAST.CDS.636, ERR2221292.contigs.RAST.CDS.275, ERR2221292.contigs.RAST.CDS.1809, ERR2221292.contigs.RAST.CDS.172

Subsystem: NAD metabolism